Glycolysis in Caloramator australicus RC3

Class: Carbohydrate degradation. Proteins placed by automatic annotation (unreviewed entries).

Sub-pathway: D-glyceraldehyde 3-phosphate and glycerone phosphate from D-glucose
Step 2 of 4: glucose-6-phosphate isomerase (EC 5.3.1.9). Genes: pgi (CAAU_1631, I7LH25)
  alpha-D-glucose 6-phosphate = beta-D-fructose 6-phosphate [RHEA:11816]
Step 3 of 4: 6-phosphofructokinase (EC 2.7.1.11). Genes: pfkA (CAAU_1485, I7K7Q6), pfkA (CAAU_2062, I7LHM6)
  beta-D-fructose 6-phosphate + ATP = beta-D-fructose 1,6-bisphosphate + ADP + H(+) [RHEA:16109]

Sub-pathway: D-glyceraldehyde 3-phosphate from glycerone phosphate
Step 1 of 1: triose-phosphate isomerase (EC 5.3.1.1). Genes: tpiA (CAAU_0888, I7LIH3)
  D-glyceraldehyde 3-phosphate = dihydroxyacetone phosphate [RHEA:18585]

Sub-pathway: pyruvate from D-glyceraldehyde 3-phosphate
Step 2 of 5: phosphoglycerate kinase (EC 2.7.2.3). Genes: pgk (CAAU_0887, I7J4T0)
  (2R)-3-phosphoglycerate + ATP = (2R)-3-phospho-glyceroyl phosphate + ADP [RHEA:14801]
Step 3 of 5: phosphoglycerate mutase (2,3-diphosphoglycerate-dependent) (EC 5.4.2.11); phosphoglycerate mutase (2,3-diphosphoglycerate-independent) (EC 5.4.2.12). Genes: gpmI (CAAU_0889, I7KTC7)
  (2R)-2-phosphoglycerate = (2R)-3-phosphoglycerate [RHEA:15901]
Step 4 of 5: phosphopyruvate hydratase (EC 4.2.1.11). Genes: eno (CAAU_0890, I7K604)
  (2R)-2-phosphoglycerate = phosphoenolpyruvate + H2O [RHEA:10164]
Step 5 of 5: pyruvate kinase (EC 2.7.1.40). Genes: CAAU_1486 (I7LGU9)
  pyruvate + ATP = phosphoenolpyruvate + ADP + H(+) [RHEA:18157]
